Pentose phosphate pathway in Oleiphilus messinensis ME102
Subsystem of EMBL GEMs Oleiphilus messinensis ME102, a genome-scale metabolic model of Oleiphilus messinensis ME102. It holds 11 reactions and 11 genes.
The model file names no subsystems; reactions are grouped by the subsystem or pathway that their identifiers have in BiGG, VMH, KEGG or MetaCyc, so a group may be only a fragment of its pathway.

1. Glucose 6-phosphate dehydrogenase (G6PDH2r), EC 1.1.1.49
   D-Glucose 6-phosphate + NADP+ <=> 6-phospho-D-glucono-1,5-lactone + H+ + NADPH  (cytosol)
   Genes: WP_087463819.1

2. 6-phosphogluconolactonase (PGL), EC 3.1.1.31
   6-phospho-D-glucono-1,5-lactone + H2O => 6-Phospho-D-gluconate + H+  (cytosol)
   Genes: WP_087463818.1

3. 6-phosphogluconate dehydratase (EDD), EC 4.2.1.12
   6-Phospho-D-gluconate => 2-Dehydro-3-deoxy-D-gluconate 6-phosphate + H2O  (cytosol)
   Genes: WP_087459832.1

4. 2-dehydro-3-deoxy-phosphogluconate aldolase (EDA), EC 4.1.2.55
   2-Dehydro-3-deoxy-D-gluconate 6-phosphate => Glyceraldehyde 3-phosphate + Pyruvate  (cytosol)
   Genes: WP_087463817.1

5. Transaldolase (TALA), EC 2.2.1.2
   Glyceraldehyde 3-phosphate + Sedoheptulose 7-phosphate <=> D-Erythrose 4-phosphate + D-Fructose 6-phosphate  (cytosol)
   Genes: WP_087461632.1

6. Transketolase (TKT2), EC 2.2.1.1
   D-Erythrose 4-phosphate + D-Xylulose 5-phosphate <=> D-Fructose 6-phosphate + Glyceraldehyde 3-phosphate  (cytosol)
   Genes: WP_087460856.1 or (WP_087464216.1 and WP_087464217.1)

7. Transketolase (TKT1), EC 2.2.1.1
   Alpha-D-Ribose 5-phosphate + D-Xylulose 5-phosphate <=> Glyceraldehyde 3-phosphate + Sedoheptulose 7-phosphate  (cytosol)
   Genes: WP_087460856.1 or (WP_087464216.1 and WP_087464217.1)

8. Glucose 6 phosphate isomerase (G6PI), EC 5.3.1.9
   D-Glucose 6-phosphate <=> Beta D glucose 6 phosphate  (cytosol)
   Genes: WP_087464626.1

9. Beta-D-Glucose-6-phosphate NADP+ 1-oxoreductase (G6PBDH), EC 1.1.1.49
   NADP+ + Beta D glucose 6 phosphate => 6-phospho-D-glucono-1,5-lactone + H+ + NADPH  (cytosol)
   Genes: WP_087463819.1

10. Ribose-5-phosphate isomerase (RPI), EC 5.3.1.6
   Alpha-D-Ribose 5-phosphate <=> D-Ribulose 5-phosphate  (cytosol)
   Genes: WP_087460213.1

11. Ribulose 5-phosphate 3-epimerase (RPE), EC 5.1.3.1
   D-Ribulose 5-phosphate <=> D-Xylulose 5-phosphate  (cytosol)
   Genes: WP_087463291.1